Nucleotide excision repair - Thiomonas intermedia
KEGG pathway tin03420
Organism: Thiomonas intermedia (Prokaryotes > Bacteria > Betaproteobacteria > Thiomonas)
Projected from a reference pathway through KEGG orthologs, so not all of it need apply to this organism.
Class: Genetic Information Processing > Replication and repair

[Genes]
  Tint_1690: transcription-repair coupling factor [K03723; EC 5.6.2.4]
  Tint_1392: excinuclease ABC, A subunit [K03701]
  Tint_1848: excinuclease ABC, B subunit [K03702]
  Tint_1108: excinuclease ABC, C subunit [K03703]
  Tint_1039: UvrD/REP helicase [K03657; EC 5.6.2.4]
  Tint_1248: DNA polymerase I [K02335; EC 2.7.7.7]
  Tint_1500: DNA ligase, NAD-dependent [K01972; EC 6.5.1.2]
